UDP-alpha-D-xylose biosynthesis in Paenibacillus tianmuensis

Class: Nucleotide-sugar biosynthesis. Proteins placed by automatic annotation (unreviewed entries).

Other members. Genes: SAMN04487970_10357 (A0A1G4SUC8)
